Organism: Halomonas chromatireducens. Proteins placed by automatic annotation (unreviewed entries).

Sub-pathway: CO(2) and NH(3) from urea (urease route)
Step 1 of 1: urease (EC 3.5.1.5). Genes: ureC1 (LOKO_03688, A0A0X8HHI2), ureA (LOKO_03690, A0A0X8HHI6), ureB (LOKO_03689, A0A0X8HHJ5)
  urea + 2 H2O + H(+) = hydrogencarbonate + 2 NH4(+) [RHEA:20557]

Pathway: urea degradation (nitrogen metabolism) in Halomonas chromatireducens.
